Gluconeogenesis in Fluviicola taffensis DSM 16823

Class: Carbohydrate biosynthesis. Proteins placed by automatic annotation (unreviewed entries).

Member: fructose-bisphosphatase (EC 3.1.3.11). Genes: fbp (Fluta_1559, F2IF77)
  beta-D-fructose 1,6-bisphosphate + H2O = beta-D-fructose 6-phosphate + phosphate [RHEA:11064]
Member: triose-phosphate isomerase (EC 5.3.1.1). Genes: tpiA (Fluta_3169, F2I9G2)
  D-glyceraldehyde 3-phosphate = dihydroxyacetone phosphate [RHEA:18585]
Member: phosphoenolpyruvate carboxykinase (ATP) (EC 4.1.1.49). Genes: pckA (Fluta_3624, F2IE29)
  oxaloacetate + ATP = phosphoenolpyruvate + ADP + CO2 [RHEA:18617]
